Organism: Coffea canephora
Source: MapMan bin assignment (PLAZA 5.0)

Genes assigned to this bin (1):
- Cc01_g10340

MapMan bin: Cell cycle organisation > DNA replication > maturation > DNA ligase (LIG1)
Identifier: 13.2.4.3
Parent bin: Cell cycle organisation > DNA replication > maturation
